Pathway: Cell cycle - Caulobacter - Novosphingobium aromaticivorans
KEGG pathway nar04112
Organism: Novosphingobium aromaticivorans (Prokaryotes > Bacteria > Alphaproteobacteria > Novosphingobium)
Genes are placed on KEGG's reference pathway by orthology. The organism may not use every step.
Class: Cellular Processes > Cell growth and death

[Interactions and regulation (reference wiring, genes placed by orthology)]
Saro_0001 [dnaA] induces expression of Saro_2480 [gcrA] and Saro_0142 [dnaB].
Saro_2480 [gcrA] induces expression of Saro_0303 [ctrA].
Saro_2480 [gcrA] represses expression of Saro_0142 [dnaB].
Saro_0303 [ctrA] induces expression of Saro_3108 [divK], Saro_1137 [ftsQ], Saro_1139 [ftsZ], Saro_1138 [ftsA], Saro_1132 [ftsW], Saro_1133 [murG], Saro_1840 [ccrM], Saro_1905 [flp]/Saro_1906 [flp], Saro_2481 [dgcB] and Saro_0083 [rcdA].
Saro_3108 [divK] inhibits Saro_1446 [cckA].
Saro_1446 [cckA] activates Saro_3050 [chpT] by phosphorylation.
Saro_3050 [chpT] activates Saro_0303 [ctrA] by phosphorylation.
Saro_3050 [chpT] inhibits Saro_1287 [cpdR] by phosphorylation.
Saro_1361 [lon] inhibits Saro_1840 [ccrM].
The complex of Saro_3055 [clpP] + Saro_3054 [clpX] inhibits Saro_0303 [ctrA].
The complex of Saro_3055 [clpP] + Saro_3054 [clpX] inhibits Saro_1287 [cpdR].

[Genes]
Saro_1361: ATP-dependent proteinase, Serine peptidase, MEROPS family S16 [K01338; EC 3.4.21.53]
Saro_3055: ATP-dependent Clp protease proteolytic subunit ClpP [K01358; EC 3.4.21.92]
Saro_0001: chromosomal replication initiator protein DnaA [K02313]
Saro_0142: replicative DNA helicase [K02314; EC 5.6.2.3]
Saro_1133: UDP-N-acetylglucosamine--N-acetylmuramyl-(pentapeptide) pyrophosphoryl-undecaprenol N-acetylglucosamine transferase [K02563; EC 2.4.1.227]
Saro_1905: Flp/Fap pilin component [K02651]
Saro_1906: hypothetical protein [K02651]
Saro_1139: cell division protein FtsZ [K03531]
Saro_3054: ATP-dependent Clp protease, ATP-binding subunit ClpX [K03544]
Saro_1132: cell cycle protein [K03588; EC 2.4.99.28]
Saro_1137: cell division protein FtsQ [K03589]
Saro_1138: cell division protein FtsA [K03590]
Saro_3108: response regulator receiver protein [K11443]
Saro_1376: site-2 protease, Metallo peptidase, MEROPS family M50B [K11749; EC 3.4.24.-]
Saro_1840: DNA methylase N-4/N-6 [K13581; EC 2.1.1.72]
Saro_2480: GcrA cell cycle regulator [K13583]
Saro_0303: two component transcriptional regulator, winged helix family [K13584]
Saro_1446: multi-sensor hybrid histidine kinase [K13587; EC 2.7.13.3]
Saro_3050: conserved hypothetical protein [K13588]
Saro_1287: response regulator receiver domain protein (CheY-like) [K13589]
Saro_2481: diguanylate cyclase [K13590; EC 2.7.7.65]
Saro_0083: regulator of CtrA degradation [K13592]
